One subsystem of EMBL GEMs Ureaplasma diversum NCTC 246, a genome-scale metabolic model of Ureaplasma diversum NCTC 246: 5 reactions and 3 genes.
The model file names no subsystems; reactions are grouped by the subsystem or pathway that their identifiers have in BiGG, VMH, KEGG or MetaCyc, so a group may be only a fragment of its pathway.

reaction | equation | compartment | EC | gene rule | PMID
ATP synthase (four protons for one ATP) (periplasm) | ADP [cytosol] + Phosphate [cytosol] + 4 H+ [periplasm] -> ATP [cytosol] + 3 H+ [cytosol] + H2O [cytosol] | several | 3.6.3.14 | - | -
Calcium transport via ABC system | ATP [cytosol] + H2O [cytosol] + Calcium [extracellular space] -> ADP [cytosol] + Calcium [cytosol] + H+ [cytosol] + Phosphate [cytosol] | several | 3.6.3.8 | WP_038103203.1 | -
Thioredoxin reductase (NADPH) | H+ + NADPH + Oxidized thioredoxin -> NADP+ + Reduced thioredoxin | cytosol | 1.8.1.9 | WP_038102092.1 or WP_038102648.1 | -
Cytochrome b6/f complex periplasm | 2 H+ [cytosol] + Plastoquinol [periplasm] + 2 Ferricytochrome c6 [periplasm] -> 4 H+ [periplasm] + Plastoquinone [periplasm] + 2 Ferrocytochrome c6 [periplasm] | several | - | - | -
Cytochrome c oxidase, synechocystis (2 protons) | 4 H+ [cytosol] + 0.5 O2 [periplasm] + 2 Ferrocytochrome c6 [periplasm] -> 2 H+ [periplasm] + H2O [periplasm] + 2 Ferricytochrome c6 [periplasm] | several | - | - | -

Subsystem: Oxidative Phosphorylation